Organism: Blautia hansenii DSM 20583. Proteins placed by automatic annotation (unreviewed entries).

Member: glucose-1-phosphate adenylyltransferase (EC 2.7.7.27). Genes: glgC (BLAHAN_06118, C9L9N5)
  alpha-D-glucose 1-phosphate + ATP + H(+) = ADP-alpha-D-glucose + diphosphate [RHEA:12120]
Member: starch synthase (EC 2.4.1.21). Genes: glgA (BLAHAN_05197, C9L736)
  [(1->4)-alpha-D-glucosyl](n) + ADP-alpha-D-glucose = [(1->4)-alpha-D-glucosyl](n+1) + ADP + H(+) [RHEA:18189]
Other members. Genes: glgB (BLAHAN_05553, C9L834), glgB (BLAHAN_06039, C9L9F6)

Pathway: glycogen biosynthesis (glycan biosynthesis) in Blautia hansenii DSM 20583.
